Organism: Paludibaculum fermentans. Proteins placed by automatic annotation (unreviewed entries).

Sub-pathway: dUMP from dCTP (dUTP route)
Step 2 of 2: dUTP diphosphatase (EC 3.6.1.23). Genes: dut (IRI77_26835, A0A7S7NML5)
  dUTP + H2O = dUMP + diphosphate + H(+) [RHEA:10248]

Pathway: dUMP biosynthesis (pyrimidine metabolism) in Paludibaculum fermentans.
